Protein biosynthesis > translation initiation > mRNA loading > eIF-iso4F unwinding complex
Tripterygium wilfordii, MapMan bin assignment (PLAZA 5.0)

Identifier: 17.4.2.4
Parent bin: Protein biosynthesis > translation initiation > mRNA loading
Child terms with annotated genes: Protein biosynthesis > translation initiation > mRNA loading > eIF-iso4F unwinding complex > component eIF-iso4E (2); Protein biosynthesis > translation initiation > mRNA loading > eIF-iso4F unwinding complex > component eIF-iso4G (3)

Protein biosynthesis > translation initiation > mRNA loading > eIF-iso4F unwinding complex > component eIF-iso4E (2):
TWI09G1080, TWI73G1025

Protein biosynthesis > translation initiation > mRNA loading > eIF-iso4F unwinding complex > component eIF-iso4G (3):
TWI32G0015 TWI34G1132 TWI63G1644
